Organism: Aspergillus sclerotialis. Proteins placed by automatic annotation (unreviewed entries).

Sub-pathway: L-leucine from 3-methyl-2-oxobutanoate
Step 2 of 4: 3-isopropylmalate dehydratase (EC 4.2.1.33). Genes: PHISCL_09082 (A0A3A2Z6U6)
  (2R,3S)-3-isopropylmalate = (2S)-2-isopropylmalate [RHEA:32287]
Step 3 of 4: 3-isopropylmalate dehydrogenase (EC 1.1.1.85). Genes: PHISCL_08309 (A0A3A2ZDG5), PHISCL_00669 (A0A3A2ZUY6)
  (2R,3S)-3-isopropylmalate + NAD(+) = 4-methyl-2-oxopentanoate + CO2 + NADH [RHEA:32271]

Pathway: L-leucine biosynthesis (amino-acid biosynthesis) in Aspergillus sclerotialis.
